Organism: Nocardioides immobilis. Proteins placed by automatic annotation (unreviewed entries).

Member: purine-nucleoside phosphorylase (EC 2.4.2.1). Genes: D0Z08_02730 (A0A417Y7R1)
  a purine 2'-deoxy-D-ribonucleoside + phosphate = a purine nucleobase + 2-deoxy-alpha-D-ribose 1-phosphate [RHEA:36431]

Pathway: purine nucleoside salvage (purine metabolism) in Nocardioides immobilis.
